Toll-like receptor 8 (Tlr8, UniProt Q91XI7)

Organism: Mus musculus

Regulation:
Double-Stranded RNA activates (+) Toll-like receptor 8
Toll-like receptor 8 activates (+) MYD88,IRAK (myddosome)

Function:
Key component of innate and adaptive immunity. TLRs (Toll-like receptors) control host immune response against pathogens through recognition of molecular patterns specific to microorganisms. Acts via MYD88 and TRAF6, leading to NF-kappa-B. activation, cytokine secretion and the inflammatory response (By similarity).